A KEGG organism pathway
Organism: Leptogranulimonas caecicola (Prokaryotes > Bacteria > Actinomycetota > Leptogranulimonas)
Derived from the reference map by orthology, which does not show that the pathway is active here.

## Reactions
* L-Tyrosine <=> 3-(4-Hydroxyphenyl)pyruvate. L-Tyrosine + 2-Oxoglutarate <=> 3-(4-Hydroxyphenyl)pyruvate + L-Glutamate (R00734, EC 2.6.1.1, 2.6.1.9). Catalysed by histidinol-phosphate aminotransferase: hisC (ATTO_08610); aspartate aminotransferase: ATTO_01770.
* 3,4-Dihydroxyphenylethyleneglycol <=> 3,4-Dihydroxymandelaldehyde. 3,4-Dihydroxyphenylethyleneglycol + NAD+ <=> 3,4-Dihydroxymandelaldehyde + NADH + H+ (R04880, EC 1.1.1.1). Catalysed by acetaldehyde dehydrogenase / alcohol dehydrogenase: adhE1 (ATTO_11560).

The pathway described above: Tyrosine metabolism - Leptogranulimonas caecicola
KEGG pathway lcal00350
Class: Metabolism > Amino acid metabolism
